Organism: Nostoc punctiforme PCC 73102. Proteins placed by automatic annotation (unreviewed entries).

Member: glycerol-3-phosphate dehydrogenase [NAD(P)(+)] (EC 1.1.1.94); glycerol-3-phosphate dehydrogenase (NAD(+)) (EC 1.1.1.8). Genes: gpsA (Npun_F0995, B2IV50)
  sn-glycerol 3-phosphate + NAD(+) = dihydroxyacetone phosphate + NADH + H(+) [RHEA:11092]
  sn-glycerol 3-phosphate + NADP(+) = dihydroxyacetone phosphate + NADPH + H(+) [RHEA:11096]

Pathway: glycerophospholipid metabolism (membrane lipid metabolism) in Nostoc punctiforme PCC 73102.
